D-ribose degradation in Staphylococcus aureus subsp. aureus USA300

Class: Carbohydrate metabolism. Proteins placed by automatic annotation (unreviewed entries).

Sub-pathway: D-ribose 5-phosphate from beta-D-ribopyranose
Step 2 of 2: ribokinase (EC 2.7.1.15). Genes: rbsK (SAUSA300_0262, A0A0H2XI12)
  D-ribose + ATP = D-ribose 5-phosphate + ADP + H(+) [RHEA:13697]
